Proline biosynthesis V (from arginine)

Organism: Amborella trichopoda
Source: Plant Reactome R-ATR-1119318; GO: L-proline biosynthetic process (GO:0055129)

Inferred computationally, by protein orthology, from the curated rice pathway; names of forms and residue numbers follow that pathway's proteins.

Part of: Amino acid biosynthesis

Steps, following the curated links (steps without a link are placed after those that make their inputs):

1. ornithine carbamoyltransferase
Inputs: L-Cit + Pi
Outputs: L-Orn + CAP
Takes place in: cytosol
Enzyme or catalyst: OTC, ornithine carbamoyltransferase activity (EC 2.1.3.3)
Where:
  L-Cit = L-citrulline zwitterion
  L-Orn = L-ornithinium(1+)
  CAP = carbamoyl phosphate(2-)
Follows, from another pathway: Synthesis of L-Ornithine catalyzed by acetyltransferase (in Arginine biosynthesis); Synthesis of L-Ornithine catalyzed by deacetylase (in Arginine biosynthesis); arginase (in Citrulline biosynthesis)
Followed by: step 2
Leads on, in another pathway, to: ornithine aminotransferase (L-glutamate-5-semialdehyde to L-ornithine) (in Citrulline biosynthesis)

2. ornithine aminotransferase
Inputs: L-Orn + 2OG
Outputs: L-Glu5S + L-Glu
Takes place in: cytosol
Enzyme or catalyst: DELTA-OAT, L-ornithine transaminase activity (EC 2.6.1.13)
Where:
  2OG = 2-oxoglutarate(2-)
  L-Glu5S = L-glutamic 5-semialdehyde zwitterion
  L-Glu = L-glutamate(1-)
Follows, from another pathway: arginase (in Citrulline biosynthesis); glutamate-5-semialdehyde dehydrogenase (in Citrulline biosynthesis)
Followed by: step 1
Leads on, in another pathway, to: ornithine carbamoyltransferase (L-ornithine to L-citrulline) (in Citrulline biosynthesis)

3. pyrroline-5-carboxylate reductase
Inputs: 1PYR-5COOH + NAD(P)H + H+
Outputs: L-Pro + NAD(P)+
Takes place in: cytosol
Enzyme or catalyst: P5CR, pyrroline-5-carboxylate reductase activity (EC 1.5.1.2)
Where:
  1PYR-5COOH = (S)-1-pyrroline-5-carboxylate
  NAD(P)H = any of NADH, NADPH
  L-Pro = L-proline zwitterion
  NAD(P)+ = any of NAD+, NADP+

Genes (3): DELTA-OAT, OTC, P5CR